Urea cycle in Bison bison bison

Class: Nitrogen metabolism. Proteins placed by automatic annotation (unreviewed entries).

Sub-pathway: (N(omega)-L-arginino)succinate from L-aspartate and L-citrulline
Step 1 of 1: argininosuccinate synthase (EC 6.3.4.5). Genes: ASS1 (A0A6P3IVD1)
  L-citrulline + L-aspartate + ATP = 2-(N(omega)-L-arginino)succinate + AMP + diphosphate + H(+) [RHEA:10932]

Sub-pathway: L-arginine and fumarate from (N(omega)-L-arginino)succinate
Step 1 of 1: argininosuccinate lyase (EC 4.3.2.1). Genes: ASL (A0A6P3GWR0)
  2-(N(omega)-L-arginino)succinate = fumarate + L-arginine [RHEA:24020]

Sub-pathway: L-ornithine and urea from L-arginine
Step 1 of 1: arginase (EC 3.5.3.1). Genes: ARG1 (A0A6P3HFR1), ARG2 (A0A6P3I059)
  L-arginine + H2O = urea + L-ornithine [RHEA:20569]
